Organism: Petunia axillaris
Source: MapMan bin assignment (PLAZA 5.0)

Genes assigned to this bin (1):
- Peaxi162Scf00404g00013

MapMan bin: RNA processing > organelle machinery > RNA modification > C-to-U RNA editing > PPR-type RNA editing factor activities > RNA editing factor (MEF10)
Identifier: 16.11.3.3.4.8
Parent bin: RNA processing > organelle machinery > RNA modification > C-to-U RNA editing > PPR-type RNA editing factor activities
